One subsystem of Chlorella Ohadii GEM (fayazsoleymani/c_ohadii_GEM), a genome-scale metabolic model of Chlorella ohadii: 3 reactions and 6 genes.

- dTDP + ATP => dTTP + ADP in the cytoplasm. dTDP kinase (EC 2.7.4.6), encoded by (KAI7844367.1 and KAI7845218.1 and KAI7845554.1) or KAI7839914.1 or KAI7840054.1.
- ATP + dCMP => dCDP + ADP in the cytoplasm. dCMP kinase (EC 2.7.4.25, 2.7.4.14, 2.7.4.13), encoded by KAI7844701.1.
- dCDP + ATP => ADP + dCTP in the cytoplasm. dCDP kinase (EC 2.7.4.6), encoded by (KAI7844367.1 and KAI7845218.1 and KAI7845554.1) or KAI7839914.1 or KAI7840054.1.

Subsystem: pyrimidine deoxyribonucleotide phosphorylation